# Photosynthesis > photophosphorylation > photosystem I > PS-I complex > component PsaI

Organism: Spirodela polyrhiza
Source: MapMan bin assignment (MapMan store resource 545)

Genes assigned to this bin (3):
- spipo0g0179700
- spipo2g0109700
- yp_004769640.1

Identifier: 1.1.4.2.9
Parent bin: Photosynthesis > photophosphorylation > photosystem I > PS-I complex
